# Pyruvate metabolism - Clostridium intestinale
KEGG pathway cint00620
Organism: Clostridium intestinale (Prokaryotes > Bacteria > Clostridia > Clostridium)
Projected from a reference pathway through KEGG orthologs, so not all of it need apply to this organism.
Class: Metabolism > Carbohydrate metabolism

## Phosphate acetyltransferase-acetate kinase pathway, acetyl-CoA => acetate (module M00579, complete in this genome)
1) Acetyl-CoA <=> Acetyl phosphate. Acetyl-CoA + Orthophosphate <=> CoA + Acetyl phosphate (R00230, EC 2.3.1.8). Catalysed by phosphate acetyltransferase: pta (HZF06_10495), pta (HZF06_12400); putative phosphotransacetylase: HZF06_17660.
2) Acetyl phosphate <=> Acetate. ATP + Acetate <=> ADP + Acetyl phosphate (R00315, EC 2.7.2.1). Catalysed by acetate kinase: HZF06_10500.

## C4-dicarboxylic acid cycle, NADP - malic enzyme type (module M00172, partly present)
1) Phosphoenolpyruvate => Oxaloacetate. Orthophosphate + Oxaloacetate <=> H2O + Phosphoenolpyruvate + CO2 (R00345, EC 4.1.1.31). Catalysed by phosphoenolpyruvate carboxylase: HZF06_22145.
2) Oxaloacetate <=> (S)-Malate. Reaction R00343. No gene is listed for this step.
3) (S)-Malate <=> Pyruvate + CO2. Reaction R00216. No gene is listed for this step.
4) Pyruvate <=> Phosphoenolpyruvate. ATP + Pyruvate + Orthophosphate <=> AMP + Phosphoenolpyruvate + Diphosphate (R00206, EC 2.7.9.1). Catalysed by pyruvate, orthophosphate dikinase: HZF06_16395.

## Further reactions
* Pyruvate <=> Acetyl-CoA. 2 Reduced ferredoxin + Acetyl-CoA + CO2 + 2 H+ <=> 2 Oxidized ferredoxin + Pyruvate + CoA (R01196, EC 1.2.7.1, 1.2.7.11). Catalysed by 2-oxoglutarate/2-oxoacid ferredoxin oxidoreductase subunit alpha: HZF06_15590; 2-oxoglutarate/2-oxoacid ferredoxin oxidoreductase subunit beta: HZF06_15585; pyruvate-ferredoxin/flavodoxin oxidoreductase: nifJ (HZF06_03915), nifJ (HZF06_05300), nifJ (HZF06_22265).
* Pyruvate <=> Acetyl-CoA. Pyruvate + CoA + Oxidized flavodoxin <=> Acetyl-CoA + CO2 + Reduced flavodoxin (R10866, EC 1.2.8.1). Catalysed by pyruvate-ferredoxin/flavodoxin oxidoreductase: nifJ.
* Phosphoenolpyruvate => Pyruvate. ATP + Pyruvate <=> ADP + Phosphoenolpyruvate (R00200, EC 2.7.1.40). Catalysed by pyruvate kinase: pyk (HZF06_02655), HZF06_06330, pyk (HZF06_18505).
* Acetyl phosphate => Acetate. Acetyl phosphate + H2O <=> Acetate + Orthophosphate (R00317, EC 3.6.1.7). Catalysed by acylphosphatase: HZF06_15505.
* Acetyl-CoA + Formate <=> Pyruvate. Acetyl-CoA + Formate <=> CoA + Pyruvate (R00212, EC 2.3.1.54). Catalysed by formate C-acetyltransferase: pflB (HZF06_09020).
* Acetyl-CoA => Acetoacetyl-CoA. 2 Acetyl-CoA <=> CoA + Acetoacetyl-CoA (R00238, EC 2.3.1.9). Catalysed by acetyl-CoA C-acetyltransferase: HZF06_18295, HZF06_19525.
* Acetyl-CoA => (R)-2-Hydroxybutane-1,2,4-tricarboxylate. Acetyl-CoA + H2O + 2-Oxoglutarate <=> (R)-2-Hydroxybutane-1,2,4-tricarboxylate + CoA (R00271, EC 2.3.3.14). Catalysed by homocitrate synthase NifV: HZF06_02710, HZF06_02715, nifV (HZF06_21910).
* (S)-Malate <=> Pyruvate. (S)-Malate + NAD+ <=> Pyruvate + CO2 + NADH + H+ (R00214, EC 1.1.1.38). Catalysed by malate dehydrogenase (oxaloacetate-decarboxylating): HZF06_14215, HZF06_17810, HZF06_23840.
* Pyruvate => Oxaloacetate. ATP + Pyruvate + HCO3- <=> ADP + Orthophosphate + Oxaloacetate (R00344, EC 6.4.1.1). Catalysed by pyruvate carboxylase: HZF06_15885.
* Acetyl-CoA => Malonyl-CoA. ATP + Acetyl-CoA + HCO3- <=> ADP + Orthophosphate + Malonyl-CoA (R00742, EC 6.4.1.2). Catalysed by acetyl-CoA carboxylase, biotin carboxylase subunit: HZF06_09300; acetyl-CoA carboxylase carboxyl transferase subunit alpha: HZF06_09310; acetyl-CoA carboxylase carboxyl transferase subunit beta: HZF06_09305; acetyl-CoA carboxylase biotin carboxyl carrier protein: accB (HZF06_09290).
* Acetyl-CoA => alpha-Isopropylmalate. alpha-Isopropylmalate + CoA <=> Acetyl-CoA + 3-Methyl-2-oxobutanoic acid + H2O (R01213, EC 2.3.3.13). Catalysed by 2-isopropylmalate synthase: leuA (HZF06_15515), HZF06_20940.
* (R)-Lactate => Pyruvate. (R)-Lactate + 2 NAD+ + 2 Reduced ferredoxin <=> Pyruvate + 2 NADH + 2 Oxidized ferredoxin (R13049, EC 1.1.1.436). Catalysed by lactate dehydrogenase (NAD+,ferredoxin) subunit LctD: HZF06_09775, HZF06_19080; lactate dehydrogenase (NAD+,ferredoxin) subunit LctC: HZF06_19085; lactate dehydrogenase (NAD+,ferredoxin) subunit LctB: HZF06_19090.
* Phosphoenolpyruvate => Pyruvate. Nucleoside triphosphate + Pyruvate <=> NDP + Phosphoenolpyruvate (R02320, EC 2.7.1.40). Catalysed by pyruvate kinase: pyk, HZF06_06330.
* (S)-Malate <=> Fumarate. (S)-Malate <=> Fumarate + H2O (R01082, EC 4.2.1.2). Catalysed by fumarate hydratase subunit alpha: HZF06_21100; fumarate hydratase subunit beta: HZF06_21095.
* (S)-Lactate <=> Pyruvate. (S)-Lactate + NAD+ <=> Pyruvate + NADH + H+ (R00703, EC 1.1.1.27). Catalysed by L-lactate dehydrogenase: HZF06_00895, HZF06_09050, HZF06_12965.
* (S)-Lactate <=> (R)-Lactate (R01450, EC 5.1.2.1). Catalysed by lactate racemase: larA (HZF06_13695).
* (S)-Lactate => Pyruvate. (S)-Lactate + 2 NAD+ + 2 Reduced ferredoxin <=> Pyruvate + 2 NADH + 2 Oxidized ferredoxin (R13050, EC 1.1.1.436). Catalysed by lactate dehydrogenase (NAD+,ferredoxin) subunit LctD: HZF06_09775, HZF06_19080; lactate dehydrogenase (NAD+,ferredoxin) subunit LctC: HZF06_19085; lactate dehydrogenase (NAD+,ferredoxin) subunit LctB: HZF06_19090.
* Acetaldehyde <=> Acetyl-CoA. Acetaldehyde + CoA + NAD+ <=> Acetyl-CoA + NADH + H+ (R00228, EC 1.2.1.10). Catalysed by acetaldehyde dehydrogenase / alcohol dehydrogenase: adhE (HZF06_01645), adhE (HZF06_05335).
* Ethanol <=> Acetaldehyde. Ethanol + NAD+ <=> Acetaldehyde + NADH + H+ (R00754, EC 1.1.1.1). Catalysed by alcohol dehydrogenase: HZF06_03240; S-(hydroxymethyl)glutathione dehydrogenase / alcohol dehydrogenase: HZF06_01270; acetaldehyde dehydrogenase / alcohol dehydrogenase: adhE.
* (R)-S-Lactoylglutathione => (R)-Lactate. (R)-S-Lactoylglutathione + H2O <=> Glutathione + (R)-Lactate (R01736, EC 3.1.2.6). Catalysed by hydroxyacylglutathione hydrolase: HZF06_14150, HZF06_15065.
* (R)-S-Lactoylglutathione <=> Methylglyoxal. (R)-S-Lactoylglutathione <=> Glutathione + Methylglyoxal (R02530, EC 4.4.1.5). Catalysed by lactoylglutathione lyase: HZF06_01590, HZF06_02790, HZF06_11275, HZF06_14155.

## Other genes on the map
* HZF06_23410: D-glycerate dehydrogenase [K00090; EC 1.1.1.79, 1.1.1.81, 1.1.1.215]

## Compounds on the reference map, across all species
Pyruvate; Acetyl-CoA; Acetate; Oxaloacetate; Succinate; Formate; Thiamin diphosphate; Phosphoenolpyruvate; Malonyl-CoA; Acetaldehyde; Fumarate; (S)-Malate; (S)-Lactate; Acetyl phosphate; (R)-Lactate; Acetoacetyl-CoA; (S)-Lactaldehyde; Ethanol; Methylglyoxal; (R)-Lactaldehyde; (R)-2-Hydroxybutane-1,2,4-tricarboxylate; (R)-2-Ethylmalate; alpha-Isopropylmalate; Acetylenedicarboxylate; (R)-S-Lactoylglutathione; 2-Hydroxyethylenedicarboxylate; 2-(alpha-Hydroxyethyl)thiamine diphosphate; Acetyl adenylate; 2-Propylmalate; Enzyme N6-(lipoyl)lysine; Enzyme N6-(dihydrolipoyl)lysine; [Dihydrolipoyllysine-residue acetyltransferase] S-acetyldihydrolipoyllysine

## Modules complete in this genome
* Phosphate acetyltransferase-acetate kinase pathway, acetyl-CoA => acetate (M00579)
* Pyruvate oxidation, pyruvate => acetyl-CoA (M00307)

## Related pathways
* Glycolysis / Gluconeogenesis; Citrate cycle (TCA cycle); Fatty acid biosynthesis; Alanine, aspartate and glutamate metabolism; Glycine, serine and threonine metabolism; Valine, leucine and isoleucine biosynthesis; Lysine biosynthesis; Glyoxylate and dicarboxylate metabolism; Propanoate metabolism; Butanoate metabolism; Nicotinate and nicotinamide metabolism
